Other glycan degradation - Streptomyces alfalfae
KEGG pathway ssia00511
Organism: Streptomyces alfalfae (Prokaryotes > Bacteria > Actinomycetota > Streptomyces)
Projected from a reference pathway through KEGG orthologs, so not all of it need apply to this organism.
Class: Metabolism > Glycan biosynthesis and metabolism

Genes:
* A7J05_05955: laminin G [K01186; EC 3.2.1.18]
* A7J05_25630: alpha-sialidase [K01186; EC 3.2.1.18]
* A7J05_08370: beta-galactosidase [K01190; EC 3.2.1.23]
* A7J05_23600: beta-galactosidase [K01190; EC 3.2.1.23]
* A7J05_14295: beta-N-acetylglucosaminidase [K12373; EC 3.2.1.52]
* A7J05_22200: beta-N-acetylhexosaminidase [K12373; EC 3.2.1.52]
* A7J05_23355: beta-N-acetylhexosaminidase [K12373; EC 3.2.1.52]
* A7J05_04255: alpha-mannosidase [K01191; EC 3.2.1.24]
* A7J05_08295: alpha-mannosidase [K01191; EC 3.2.1.24]
* A7J05_02580: beta-mannosidase [K01192; EC 3.2.1.25]
* A7J05_03615: alpha-L-fucosidase [K15923; EC 3.2.1.51]
